A KEGG organism pathway
Organism: Candidatus Tenderia electrophaga (Prokaryotes > Bacteria > other Gammaproteobacteria > Tenderia)
Projected from a reference pathway through KEGG orthologs, so not all of it need apply to this organism.

Genes:
- Tel_04650: endonuclease III [K10773; EC 3.2.2.-, 4.2.99.18]
- Tel_00100: A/G-specific adenine glycosylase [K03575; EC 3.2.2.31]
- Tel_00395: hypothetical protein [K10563; EC 3.2.2.23, 4.2.99.18]
- Tel_12545: hypothetical protein [K10563; EC 3.2.2.23, 4.2.99.18]
- Tel_08775: SPO1 DNA polymerase [K21929; EC 3.2.2.27]
- Tel_09935: hypothetical protein [K21929; EC 3.2.2.27]
- Tel_03875: DNA-(apurinic or apyrimidinic site) lyase [K01142; EC 3.1.11.2]
- Tel_14725: DNA polymerase I [K02335; EC 2.7.7.7]
- Tel_07460: single-stranded-DNA-specific exonuclease RecJ [K07462; EC 3.1.-.-]
- ligA (Tel_09785): aromatic ring-opening dioxygenase LigA [K01972; EC 6.5.1.2]
- Tel_12520: hypothetical protein [K01972; EC 6.5.1.2]

Name of this pathway: Base excision repair - Candidatus Tenderia electrophaga
KEGG pathway tee03410
Class: Genetic Information Processing > Replication and repair

Base excision repair (BER) is the predominant DNA damage repair pathway for the processing of small base lesions, derived from oxidation and alkylation damages. BER is normally defined as DNA repair initiated by lesion-specific DNA glycosylases and completed by either of the two sub-pathways: short-patch BER where only one nucleotide is replaced and long-patch BER where 2-13 nucleotides are replaced. Each sub-pathway of BER relies on the formation of protein complexes that assemble at the site of the DNA lesion and facilitate repair in a coordinated fashion. This process of complex formation appears to provide an increase in specificity and efficiency to the BER pathway, thereby facilitating the maintenance of genome integrity by preventing the accumulation of highly toxic repair intermediates.
